AGORA2 Flavonifractor plautii ERR2221213: Heme synthesis
Organism: Flavonifractor plautii ERR2221213
5 reactions and 6 genes.

reaction | equation | compartment | EC | gene rule | PMID
Coproporphyrinogen Oxidase (O2 Required) | Coproporphyrinogen III + 2 proton + O2 => 2 Carbon dioxide + 2 Water + Protoporphyrinogen IX | cytosol | 1.3.3.3 | ERR2221213.contigs.RAST.CDS.281 or ERR2221213.contigs.RAST.CDS.280 | -
glutamate-1-semialdehyde aminotransferase | L-Glutamate 1-semialdehyde <=> 5-Amino-4-oxopentanoate | cytosol | 5.4.3.8 | ERR2221213.contigs.RAST.CDS.4141 | -
Porphobilinogen Synthase | 2 5-Amino-4-oxopentanoate => 2 Water + proton + Porphobilinogen | cytosol | 4.2.1.24 | ERR2221213.contigs.RAST.CDS.4142 | -
Hydroxymethylbilane Synthase | Water + 4 Porphobilinogen => Hydroxymethylbilane + 4 Ammonium | cytosol | 2.5.1.61, 4.3.1.8 | ERR2221213.contigs.RAST.CDS.4144 | -
Uroporphyrinogen-Iii Synthase | Hydroxymethylbilane => Water + Uroporphyrinogen III | cytosol | 4.2.1.75 | ERR2221213.contigs.RAST.CDS.4143 | -

Genes: ERR2221213.contigs.RAST.CDS.281, ERR2221213.contigs.RAST.CDS.280, ERR2221213.contigs.RAST.CDS.4141, ERR2221213.contigs.RAST.CDS.4144, ERR2221213.contigs.RAST.CDS.4142, ERR2221213.contigs.RAST.CDS.4143